Tetrahydrofolate biosynthesis in Chelonia mydas

Class: Cofactor biosynthesis. Proteins placed by automatic annotation (unreviewed entries).

Sub-pathway: 5,6,7,8-tetrahydrofolate from 7,8-dihydrofolate
Step 1 of 1: dihydrofolate reductase (EC 1.5.1.3). Genes: UY3_13344 (M7AXP5)
  (6S)-5,6,7,8-tetrahydrofolate + NADP(+) = 7,8-dihydrofolate + NADPH + H(+) [RHEA:15009]
